Ergosterol biosynthesis in Aspergillus oryzae RIB40

Class: Steroid metabolism. Proteins placed by automatic annotation (unreviewed entries).

Other members. Genes: AO090003000904 (Q2UK94)
